# RNA processing > pre-mRNA splicing > U2-type-intron-specific major spliceosome > U4/U6 U5 small nuclear ribonucleoprotein particle (snRNP) > protein factor (USP39)

Organism: Setaria italica
Source: MapMan bin assignment (PLAZA 5.0)

Genes assigned to this bin (1):
- Seita.4G257900

Identifier: 16.2.1.5.4
Parent bin: RNA processing > pre-mRNA splicing > U2-type-intron-specific major spliceosome > U4/U6 U5 small nuclear ribonucleoprotein particle (snRNP)
